Purine metabolism in Methanothrix soehngenii GP6
Subsystem of KBase model GCF_000204415.1, a genome-scale metabolic model of Methanothrix soehngenii GP6. It holds 29 reactions and 22 genes.
The model file names no subsystems; reactions are grouped by the subsystem or pathway that their identifiers have in BiGG, VMH, KEGG or MetaCyc, so a group may be only a fragment of its pathway.

- ATP + APS <-> ADP + 3-phosphoadenylylsulfate + H+ in the cytosol. ATP:adenylylsulfate 3'-phosphotransferase (EC 2.7.1.25), encoded by MCON_RS12355. KEGG R00509.
- ATP + AMP + H+ <-> 2 ADP in the cytosol. ATP:AMP phosphotransferase (EC 2.7.4.3), encoded by MCON_RS08425. KEGG R00127.
- H2O + H+ + Adenine -> NH3 + HYXN in the cytosol. Adenine aminohydrolase (EC 3.5.4.2), encoded by ade [MCON_RS05375]. KEGG R01244.
- H+ + 5'-Phosphoribosyl-4-carboxy-5-aminoimidazole -> CO2 + AIR in the cytosol. 1-(5-Phospho-D-ribosyl)-5-amino-4-imidazolecarboxylate carboxy-lyase (EC 4.1.1.21), encoded by MCON_RS11240 or MCON_RS11240. KEGG R04209.
- ATP + 5'-Phosphoribosylformylglycinamidine <-> ADP + Phosphate + H+ + AIR in the cytosol. 2-(Formamido)-N1-(5-phosphoribosyl)acetamidine cyclo-ligase (ADP-forming) (EC 6.3.3.1), encoded by purM [MCON_RS07090]. KEGG R04208.
- GTP + trdrd -> H2O + dGTP + trdox in the cytosol. 2'-Deoxyguanosine 5'-triphosphate:oxydized-thioredoxin 2'-oxidoreductase (EC 1.17.4.2), encoded by nrdD [MCON_RS09000]. KEGG R02020.
- ATP + dGDP <-> ADP + dGTP in the cytosol. ATP:dGDP phosphotransferase (EC 2.7.4.6), encoded by ndk [MCON_RS07325]. KEGG R01857.
- 5-Hydroxy-2-oxo-4-ureido-2,5-dihydro-1H-imidazole-5-carboxylate -> CO2 + (R)-Allantoin in the cytosol. rxn04457, no gene assigned. KEGG R06605.
- PRPP + Adenine -> PPi + AMP + H+ in the cytosol. AMP:diphosphate phospho-D-ribosyltransferase (EC 2.4.2.7, 2.4.2.8), encoded by hpt [MCON_RS12685]. KEGG R00190.
- H2O + L-Glutamine + PRPP -> PPi + L-Glutamate + H+ + 5-Phosphoribosylamine in the cytosol. 5-phosphoribosylamine:diphosphate phospho-alpha-D-ribosyltransferase (glutamate-amidating) (EC 2.4.2.14), encoded by purF [MCON_RS05200]. KEGG R01072.
- ATP + Glycine + 5-Phosphoribosylamine -> ADP + Phosphate + H+ + GAR in the cytosol. 5-Phospho-D-ribosylamine:glycine ligase (ADP-forming) (EC 6.3.4.13), encoded by purD [MCON_RS08045]. KEGG R04144.
- 10-Formyltetrahydrofolate + GAR <-> H+ + Tetrahydrofolate + N-Formyl-GAR in the cytosol. 10-Formyltetrahydrofolate:5'-phosphoribosylglycinamide formyltransferase (EC 2.1.2.2), encoded by purN [MCON_RS08690]. KEGG R04325.
- 10-Formyltetrahydrofolate + AICAR <-> Tetrahydrofolate + FAICAR in the cytosol. 10-Formyltetrahydrofolate:5'-phosphoribosyl-5-amino-4-imidazolecarboxamide formyltransferase (EC 2.1.2.3), encoded by MCON_RS05855. KEGG R04560.
- H2O + IMP <-> FAICAR in the cytosol. IMP 1,2-hydrolase (decyclizing) (EC 2.1.2.3, 3.5.4.10), encoded by MCON_RS05855 or MCON_RS13580 or MCON_RS06285. KEGG R01127.
- H2O + ATP + L-Glutamine + N-Formyl-GAR -> ADP + Phosphate + L-Glutamate + H+ + 5'-Phosphoribosylformylglycinamidine in the cytosol. 5'-Phosphoribosylformylglycinamide:L-glutamine amido-ligase (ADP-forming) (EC 6.3.5.3), encoded by purQ [MCON_RS00880] and purL [MCON_RS00885]. KEGG R04463.
- ATP + GDP <-> ADP + GTP in the cytosol. ATP:GDP phosphotransferase (EC 2.7.4.6), encoded by ndk [MCON_RS07325]. KEGG R00330.
- GTP + L-Aspartate + IMP -> Phosphate + GDP + 2 H+ + Adenylosuccinate in the cytosol. IMP:L-aspartate ligase (GDP-forming) (EC 6.3.4.4), encoded by MCON_RS02405. KEGG R01135.
- Adenylosuccinate <-> AMP + Fumarate in the cytosol. N6-(1,2-dicarboxyethyl)AMP AMP-lyase (fumarate-forming) (EC 4.3.2.2), encoded by purB [MCON_RS11340]. KEGG R01083.
- SAICAR <-> H+ + Fumarate + AICAR in the cytosol. 1-(5'-Phosphoribosyl)-5-amino-4-(N-succinocarboxamide)-imidazole AMP-lyase (EC 4.3.2.2), encoded by purB [MCON_RS11340]. KEGG R04559.
- ATP + L-Aspartate + 5'-Phosphoribosyl-4-carboxy-5-aminoimidazole -> ADP + Phosphate + H+ + SAICAR in the cytosol. 1-(5-Phosphoribosyl)-5-amino-4-carboxyimidazole:L-aspartate ligase (ADP-forming) (EC 6.3.2.6), encoded by MCON_RS06135. KEGG R04591.
- ATP + IDP <-> ADP + ITP in the cytosol. ATP:IDP phosphotransferase (EC 2.7.4.6), encoded by ndk [MCON_RS07325]. KEGG R00722.
- H2O + ADPribose -> AMP + 2 H+ + ribose-5-phosphate in the cytosol. ADPribose ribophosphohydrolase (EC 3.6.1.-, 3.6.1.13, 3.6.1.21), encoded by MCON_RS00600. KEGG R01054_C00117xC03736.
- ATP -> PPi + H+ + cAMP in the cytosol. ATP diphosphate-lyase (cyclizing; 3',5'-cyclic-AMP-forming) (EC 4.6.1.1), encoded by cyaB [MCON_RS05005] or cyaB [MCON_RS05005]. KEGG R00089.
- ATP + H+ + dAMP <-> ADP + dADP in the cytosol. ATP:dAMP phosphotransferase (EC 2.7.4.11, 2.7.4.3), encoded by MCON_RS08425. KEGG R01547.
- ATP + dADP <-> ADP + dATP in the cytosol. ATP:dADP phosphotransferase (EC 2.7.4.6), encoded by ndk [MCON_RS07325]. KEGG R01137.
- ATP + CO2 + NH3 <-> ADP + 2 H+ + Carbamoylphosphate in the cytosol. ATP:carbamate phosphotransferase (EC 2.7.2.2), encoded by MCON_RS09555. KEGG R00150.
- ATP + trdrd -> H2O + dATP + trdox in the cytosol. 2'-Deoxyadenosine 5'-triphosphate:oxydized-thioredoxin 2'-oxidoreductase (EC 1.17.4.2), encoded by nrdD [MCON_RS09000]. KEGG R02014.
- NADP + NH3 + IMP -> NADPH + 2 H+ + GMP in the cytosol. inosine-5'-phosphate:NADP+ oxidoreductase (aminating) (EC 1.6.6.8, 1.7.1.7), no gene assigned. KEGG R01134.
- ATP + H+ + GMP -> ADP + GDP in the cytosol. ATP:GMP phosphotransferase (EC 2.7.4.8), no gene assigned. KEGG R00332.

Genes: purB, MCON_RS12355, MCON_RS08425, ade, MCON_RS11240, nrdD, hpt, purF, ndk, MCON_RS02405, MCON_RS06135, MCON_RS05855, MCON_RS13580, MCON_RS06285, MCON_RS00600, purD, cyaB, purM, purQ, purL, MCON_RS09555, purN